A KEGG organism pathway
Organism: Apteryx rowi (Okarito brown kiwi) (Eukaryotes > Animals > Birds > Palaeognathae)
Genes are placed on KEGG's reference pathway by orthology. The organism may not use every step.

Interactions and regulation (reference wiring, genes placed by orthology)
  Key: -> activation, -| inhibition, => induced expression, =| repressed expression, --- binding, -+- dissociation, ..> indirect effect, -/- lost interaction, ... state change.
  NCBP1 --- NCBP2/112966284 [NCBP2]; UPF1
  CLP1 --- PCF11
  the complex of FIP1L1/112975765 [FIP1L1] + CPSF3 + CPSF2 + CPSF1 + CPSF4L/CPSF4 --- the complex of WDR33 + WDR82 + PPP1CA/PPP1CC/PPP1CB + SSU72
  NXF1 --- NXT2
  SYMPK --- the complex of CSTF1 + CSTF2 + CSTF3
  MSI1/DAZAP1/MSI2 --- PABPC4/PABPC1L/PABPC1
  ETF1 --- the complex of UPF1 + UPF2 + UPF3B/UPF3A
  the complex of UPF1 + UPF2 + UPF3B/UPF3A --- GSPT1
  GSPT1 --- PABPC4/PABPC1L/PABPC1
  SMG1 --- PPP2CA group (PPP2CA, PPP2CB, PPP2R2B, PPP2R2D, PPP2R2C, PPP2R2A, PPP2R3A, PPP2R3C, PPP2R3B, PPP2R5E, PPP2R5C, PPP2R5D, PPP2R5A, 112963845 [PPP2R1]); SMG7
  SMG1 -> UPF1 (phosphorylation, binding/association)
  SMG7 --- SMG5; UPF1
  SMG5 --- UPF1
  PPP2CA group --- SMG5; SMG6
  SMG6 --- UPF1
  HBS1L --- PELO

Genes
  NCBP1 (112975302): nuclear cap-binding protein subunit 1 isoform X1 [K12882]
  112966284: nuclear cap-binding protein subunit 2 [K12883]
  NCBP2 (112962153): nuclear cap-binding protein subunit 2 [K12883]
  UPF3B (112963721): regulator of nonsense transcripts 3B [K14328]
  UPF3A (112960864): regulator of nonsense transcripts 3A [K14328]
  RBM8A (112975534): RNA-binding protein 8A [K12876]
  MAGOH (112976075): protein mago nashi homolog [K12877]
  CASC3 (112978288): protein CASC3 [K14323]
  EIF4A3 (112973157): eukaryotic initiation factor 4A-III [K13025; EC 5.6.2.7]
  SAP18 (112977978): histone deacetylase complex subunit SAP18 [K14324]
  PNN (112977905): pinin [K13114]
  RNPS1 (112968896): RNA-binding protein with serine-rich domain 1 isoform X1 [K14325]
  ALYREF (112974795): THO complex subunit 4 [K12881]
  112966861: ATP-dependent RNA helicase DDX19A [K18655; EC 5.6.2.7]
  GLE1 (112963013): nucleoporin GLE1 isoform X1 [K18723]
  NXF1 (112961129): nuclear RNA export factor 1 [K14284]
  NXT2 (112977313): NTF2-related export protein 2 isoform X1 [K14285]
  PYM1 (112965259): partner of Y14 and mago [K14294]
  SRRM1 (112964406): serine/arginine repetitive matrix protein 1 [K13171]
  RNGTT (112974970): mRNA-capping enzyme isoform X1 [K13917; EC 2.7.7.50, 3.6.1.74]
  RNMT (112978598): mRNA cap guanine-N7 methyltransferase isoform X1 [K00565; EC 2.1.1.56]
  FUS (112965812): RNA-binding protein FUS [K13098]
  TARDBP (112970059): TAR DNA-binding protein 43 [K23600]
  PABPN1L (112978497): embryonic polyadenylate-binding protein 2 isoform X1 [K14396]
  PABPN1 (112967374): polyadenylate-binding protein 2 [K14396]
  CPSF6 (112970497): cleavage and polyadenylation specificity factor subunit 6 [K14398]
  CPSF7 (112960821): cleavage and polyadenylation specificity factor subunit 7 isoform X1 [K14398]
  PAPOLG (112965280): poly(A) polymerase gamma isoform X1 [K14376; EC 2.7.7.19]
  PAPOLA (112972702): poly(A) polymerase alpha isoform X1 [K14376; EC 2.7.7.19]
  CLP1 (112962476): polyribonucleotide 5'-hydroxyl-kinase Clp1 [K14399; EC 2.7.1.78]
  PCF11 (112976836): pre-mRNA cleavage complex 2 protein Pcf11 isoform X1 [K14400]
  CPSF1 (112962960): cleavage and polyadenylation specificity factor subunit 1 isoform X1 [K14401]
  CPSF2 (112972608): cleavage and polyadenylation specificity factor subunit 2 isoform X1 [K14402]
  CPSF3 (112976493): cleavage and polyadenylation specificity factor subunit 3 isoform X1 [K14403; EC 3.1.27.-]
  CPSF4L (112966986): putative cleavage and polyadenylation specificity factor subunit 4-like protein [K14404]
  CPSF4 (112974245): cleavage and polyadenylation specificity factor subunit 4 [K14404]
  112975765: pre-mRNA 3'-end-processing factor FIP1-like isoform X1 [K14405]
  FIP1L1 (112976545): pre-mRNA 3'-end-processing factor FIP1 isoform X1 [K14405]
  WDR33 (112972929): pre-mRNA 3' end processing protein WDR33 isoform X1 [K15542]
  WDR82 (112968849): WD repeat-containing protein 82 [K14962]
  PPP1CA (112967082): serine/threonine-protein phosphatase PP1-alpha catalytic subunit [K06269; EC 3.1.3.16]
  PPP1CC (112962507): serine/threonine-protein phosphatase PP1-gamma catalytic subunit isoform X1 [K06269; EC 3.1.3.16]
  PPP1CB (112962905): serine/threonine-protein phosphatase PP1-beta catalytic subunit [K06269; EC 3.1.3.16]
  SSU72 (112965913): RNA polymerase II subunit A C-terminal domain phosphatase SSU72 isoform X1 [K15544; EC 3.1.3.16]
  CSTF1 (112975115): cleavage stimulation factor subunit 1 [K14406]
  CSTF2 (112974108): cleavage stimulation factor subunit 2 [K14407]
  CSTF3 (112976447): cleavage stimulation factor subunit 3 isoform X1 [K14408]
  SYMPK (112963278): symplekin [K06100]
  MSI1 (112970637): RNA-binding protein Musashi homolog 1 [K14411]
  DAZAP1 (112965666): DAZ-associated protein 1 isoform X1 [K14411]
  MSI2 (112973554): RNA-binding protein Musashi homolog 2 [K14411]
  PABPC4 (112964447): polyadenylate-binding protein 4 [K13126]
  PABPC1L (112971428): polyadenylate-binding protein 1-like isoform X1 [K13126]
  PABPC1 (112966522): polyadenylate-binding protein 1 [K13126]
  ETF1 (112963881): eukaryotic peptide chain release factor subunit 1 [K03265]
  GSPT1 (112971326): eukaryotic peptide chain release factor GTP-binding subunit ERF3A [K03267]
  UPF1 (112965674): regulator of nonsense transcripts 1 [K14326; EC 5.6.2.5, 5.6.2.3]
  UPF2 (112978076): regulator of nonsense transcripts 2 isoform X1 [K14327]
  SMG1 (112974216): serine/threonine-protein kinase SMG1 isoform X1 [K08873; EC 2.7.11.1]
  SMG7 (112964478): protein SMG7 isoform X1 [K14409]
  SMG5 (112969959): protein SMG5 isoform X1 [K11125]
  SMG6 (112960728): telomerase-binding protein EST1A isoform X1 [K11124; EC 3.1.-.-]
  PPP2CA (112964701): serine/threonine-protein phosphatase 2A catalytic subunit alpha isoform [K04382; EC 3.1.3.16]
  PPP2CB (112978293): serine/threonine-protein phosphatase 2A catalytic subunit beta isoform [K04382; EC 3.1.3.16]
  112963845: serine/threonine-protein phosphatase 2A 65 kDa regulatory subunit A alpha isoform-like [K03456]
  PPP2R2B (112964782): serine/threonine-protein phosphatase 2A 55 kDa regulatory subunit B beta isoform isoform X1 [K04354]
  PPP2R2D (112965983): serine/threonine-protein phosphatase 2A 55 kDa regulatory subunit B delta isoform isoform X1 [K04354]
  PPP2R2C (112960506): protein phosphatase 2, regulatory subunit B, gamma isoform X1 [K04354]
  PPP2R2A (112973704): serine/threonine-protein phosphatase 2A 55 kDa regulatory subunit B alpha isoform isoform X1 [K04354]
  PPP2R3A (112970785): serine/threonine-protein phosphatase 2A regulatory subunit B'' subunit alpha isoform X1 [K11583]
  PPP2R3C (112977928): serine/threonine-protein phosphatase 2A regulatory subunit B'' subunit gamma isoform X1 [K11583]
  PPP2R3B (112968241): serine/threonine-protein phosphatase 2A regulatory subunit B'' subunit beta isoform X1 [K11583]
  PPP2R5E (112976897): serine/threonine-protein phosphatase 2A 56 kDa regulatory subunit epsilon isoform isoform X1 [K11584]
  PPP2R5C (112972735): serine/threonine-protein phosphatase 2A 56 kDa regulatory subunit gamma isoform isoform X1 [K11584]
  PPP2R5D (112967550): serine/threonine-protein phosphatase 2A 56 kDa regulatory subunit delta isoform isoform X1 [K11584]
  PPP2R5A (112969236): serine/threonine-protein phosphatase 2A 56 kDa regulatory subunit alpha isoform isoform X1 [K11584]
  HBS1L (112970151): HBS1-like protein isoform X1 [K14416]
  PELO (112964525): protein pelota homolog [K06965]

The pathway described above: mRNA surveillance pathway - Apteryx rowi (Okarito brown kiwi)
KEGG pathway arow03015
Class: Genetic Information Processing > Translation
